S-adenosylmethioninamine biosynthesis in Herbinix hemicellulosilytica

Class: Amine and polyamine biosynthesis. Proteins placed by automatic annotation (unreviewed entries).

Sub-pathway: S-adenosylmethioninamine from S-adenosyl-L-methionine
Step 1 of 1: adenosylmethionine decarboxylase (EC 4.1.1.50). Genes: speD (HHT355_0810, A0A0H5SUP0)
  S-adenosyl-L-methionine + H(+) = S-adenosyl 3-(methylsulfanyl)propylamine + CO2 [RHEA:15981]
